Glycerophospholipid metabolism - Ewingella americana
KEGG pathway eame00564
Organism: Ewingella americana (Prokaryotes > Bacteria > Enterobacteria > Ewingella)
Projected from a reference pathway through KEGG orthologs, so not all of it need apply to this organism.
Class: Metabolism > Lipid metabolism

Phosphatidylethanolamine (PE) biosynthesis, PA => PS => PE (module M00093, partly present):
Step 1: Phosphatidate => CDP-diacylglycerol. CTP + Phosphatidate <=> Diphosphate + CDP-diacylglycerol (R01799, EC 2.7.7.41). Catalysed by phosphatidate cytidylyltransferase: cdsA (GXP68_03610).
Step 2: CDP-diacylglycerol => Phosphatidylserine. CDP-diacylglycerol + L-Serine <=> CMP + Phosphatidylserine (R01800, EC 2.7.8.8). Catalysed by CDP-diacylglycerol---serine O-phosphatidyltransferase: pssA (GXP68_03770).
Step 3: Phosphatidylserine => Phosphatidylethanolamine. Reaction R02055. No gene is listed for this step.

Further reactions:
* 1,2-Diacyl-sn-glycerol => Phosphatidate. ATP + 1,2-Diacyl-sn-glycerol <=> ADP + Phosphatidate (R02240, EC 2.7.1.107). Catalysed by diacylglycerol kinase (ATP): GXP68_01785.
* Phosphatidylcholine => 1-Acyl-sn-glycero-3-phosphocholine. Phosphatidylcholine + H2O <=> 1-Acyl-sn-glycero-3-phosphocholine + Fatty acid (R01315, EC 3.1.1.4). Catalysed by phospholipase A1/A2: pldA (GXP68_20225).
* Phosphatidylcholine => 2-Acyl-sn-glycero-3-phosphocholine. Phosphatidylcholine + H2O <=> 2-Acyl-sn-glycero-3-phosphocholine + Fatty acid (R01316, EC 3.1.1.32). Catalysed by phospholipase A1/A2: pldA.
* sn-Glycero-3-phosphocholine => sn-Glycerol 3-phosphate + Choline. sn-Glycero-3-phosphocholine + H2O <=> Choline + sn-Glycerol 3-phosphate (R01030, EC 3.1.4.46). Catalysed by glycerophosphoryl diester phosphodiesterase: ugpQ (GXP68_20070), glpQ (GXP68_20195).
* sn-Glycerol 3-phosphate <=> Glycerone phosphate. sn-Glycerol 3-phosphate + NAD+ <=> Glycerone phosphate + NADH + H+ (R00842, EC 1.1.1.94). Catalysed by glycerol-3-phosphate dehydrogenase (NAD(P)+): gpsA (GXP68_20735).
* 1-Acyl-sn-glycerol 3-phosphate => Phosphatidate. Phosphatidate + CoA <=> 1-Acyl-sn-glycerol 3-phosphate + Acyl-CoA (R02241, EC 2.3.1.51). Catalysed by 1-acyl-sn-glycerol-3-phosphate acyltransferase: GXP68_02285.
* sn-Glycerol 3-phosphate <=> Glycerone phosphate. sn-Glycerol 3-phosphate + NADP+ <=> Glycerone phosphate + NADPH + H+ (R00844, EC 1.1.1.94). Catalysed by glycerol-3-phosphate dehydrogenase (NAD(P)+): gpsA.
* sn-Glycerol 3-phosphate <=> Glycerone phosphate. sn-Glycerol 3-phosphate + FAD <=> Glycerone phosphate + FADH2 (R00848, EC 1.1.5.3). Catalysed by glycerol-3-phosphate dehydrogenase: glpD (GXP68_00875).
* sn-Glycerol 3-phosphate => 1-Acyl-sn-glycerol 3-phosphate. sn-Glycerol 3-phosphate + Acyl-CoA <=> 1-Acyl-sn-glycerol 3-phosphate + CoA (R00851, EC 2.3.1.15). Catalysed by glycerol-3-phosphate O-acyltransferase: plsB (GXP68_01780).
* sn-Glycerol 3-phosphate => 1-Acyl-sn-glycerol 3-phosphate. Acyl phosphate + sn-Glycerol 3-phosphate <=> 1-Acyl-sn-glycerol 3-phosphate + Orthophosphate (R12241, EC 2.3.1.275). Catalysed by acyl phosphate:glycerol-3-phosphate acyltransferase: plsY (GXP68_02165).
* Phosphatidylserine => 2-Acyl-sn-glycero-3-phosphoserine. Phosphatidylserine + H2O <=> 2-Acyl-sn-glycero-3-phosphoserine + Fatty acid (R04034, EC 3.1.1.32). Catalysed by phospholipase A1/A2: pldA.
* Phosphatidylethanolamine => 1-Acyl-sn-glycero-3-phosphoethanolamine. Phosphatidylethanolamine + H2O <=> 1-Acyl-sn-glycero-3-phosphoethanolamine + Fatty acid (R02053, EC 3.1.1.4). Catalysed by phospholipase A1/A2: pldA.
* sn-Glycero-3-phosphoethanolamine => Ethanolamine + sn-Glycerol 3-phosphate. sn-Glycero-3-phosphoethanolamine + H2O <=> Ethanolamine + sn-Glycerol 3-phosphate (R01470, EC 3.1.4.46). Catalysed by glycerophosphoryl diester phosphodiesterase: ugpQ, glpQ.
* Phosphatidylethanolamine => 2-Acyl-sn-glycero-3-phosphoethanolamine. Phosphatidylethanolamine + H2O <=> 2-Acyl-sn-glycero-3-phosphoethanolamine + Fatty acid (R02054, EC 3.1.1.32). Catalysed by phospholipase A1/A2: pldA.
* 2-Acyl-sn-glycero-3-phosphoethanolamine => Phosphatidylethanolamine. Acyl-[acyl-carrier protein] + 2-Acyl-sn-glycero-3-phosphoethanolamine <=> Acyl-carrier protein + Phosphatidylethanolamine (R04864, EC 2.3.1.40). Catalysed by acyl-[acyl-carrier-protein]-phospholipid O-acyltransferase / long-chain-fatty-acid--[acyl-carrier-protein] ligase: aas (GXP68_03370).
* CDP-diacylglycerol => Phosphatidate. CDP-diacylglycerol + H2O <=> CMP + Phosphatidate (R01797, EC 3.6.1.26). Catalysed by CDP-diacylglycerol pyrophosphatase: GXP68_00505.
* CDP-diacylglycerol => Phosphatidylglycerophosphate. CDP-diacylglycerol + sn-Glycerol 3-phosphate <=> CMP + Phosphatidylglycerophosphate (R01801, EC 2.7.8.5). Catalysed by CDP-diacylglycerol---glycerol-3-phosphate 3-phosphatidyltransferase: pgsA (GXP68_07410).
* Phosphatidylglycerophosphate => Phosphatidylglycerol. Phosphatidylglycerophosphate + H2O <=> Phosphatidylglycerol + Orthophosphate (R02029, EC 3.1.3.27). Catalysed by phosphatidylglycerophosphatase A: pgpA (GXP68_04470); phosphatidylglycerophosphatase B: pgpB (GXP68_08980); phosphatidylglycerophosphatase C: aphA (GXP68_04185).
* Phosphatidylglycerol => Cardiolipin. 2 Phosphatidylglycerol <=> Cardiolipin + Glycerol (R07390, EC 2.7.8.-). Catalysed by cardiolipin synthase A/B: cls (GXP68_08820).

Other genes on the map:
* pldB (GXP68_20205): lysophospholipase L2 [K01048; EC 3.1.1.5]

Compounds on the reference map, across all species:
Acyl-CoA; L-Serine; Acetaldehyde; sn-Glycerol 3-phosphate; Glycerone phosphate; Choline; Phosphatidylcholine; Ethanolamine; CDP-diacylglycerol; CDP-choline; Phosphatidylglycerol; Ethanolamine phosphate; Phosphatidylethanolamine; Phosphatidate; CDP-glycerol; CDP-ethanolamine; Choline phosphate; sn-Glycerol 1-phosphate; 1,2-Diacyl-sn-glycerol; sn-Glycero-3-phosphocholine; 1-Acyl-sn-glycerol 3-phosphate; 1-Phosphatidyl-D-myo-inositol; N-Methylethanolamine phosphate; sn-Glycero-3-phosphoethanolamine; Phosphatidyl-N-methylethanolamine; Acetylcholine; Phosphatidylserine; Acylglycerone phosphate; 1-Acylglycerophosphoinositol; L-Serine-phosphoethanolamine; Phosphatidylglycerophosphate; 2-Acyl-sn-glycerol 3-phosphate; 1-Acyl-sn-glycero-3-phosphocholine; 2-Acyl-sn-glycero-3-phosphocholine; Phosphatidyl-N-dimethylethanolamine; 1-Acyl-sn-glycero-3-phosphoethanolamine; 3-(O-Geranylgeranyl)-sn-glycerol 1-phosphate; 2,3-Bis-(O-geranylgeranyl)-sn-glycerol 1-phosphate; 2-Acyl-sn-glycero-3-phosphoethanolamine; 2-Acyl-sn-glycero-3-phosphoserine; Aminoacyl-phosphatidylglycerol; Cardiolipin; Triethanolamine; Diethanolamine; Phosphodimethylethanolamine; CDP-2,3-bis-(O-geranylgeranyl)-sn-glycerol; 1-Acyl-sn-glycero-3-phosphoserine; 1-Acyl-sn-glycero-3-phosphoglycerol; Monolysocardiolipin; Diacylglycerylhomoserine; Diacylglyceryl-N,N,N-trimethylhomoserine; 2,3-Bis-(O-geranylgeranyl)-sn-glycero-1-phospho-L-serine; 2,3-Bis-(O-phytanyl)-sn-glycerol 1-phosphate; Heptaprenylglyceryl phosphate; Heptaprenylglycerol; Diacetylheptaprenylglycerol

Related pathways:
* Glycolysis / Gluconeogenesis; Glycine, serine and threonine metabolism; Glycerolipid metabolism; Inositol phosphate metabolism; Ether lipid metabolism; Pyruvate metabolism
